Pathway: Benzoate degradation - Thermohahella caldifontis
KEGG pathway tcd00362
Organism: Thermohahella caldifontis (Prokaryotes > Bacteria > other Gammaproteobacteria > Thermohahella)
The steps and any description are KEGG's general ones. This genome's genes are matched to them by orthology.
Only part of this genome's gene assignments is listed here.
Class: Metabolism > Xenobiotics biodegradation and metabolism

Reactions:
3-Oxoadipyl-CoA => Succinyl-CoA + Acetyl-CoA. Succinyl-CoA + Acetyl-CoA <=> CoA + 3-Oxoadipyl-CoA (R00829, EC 2.3.1.16). Catalysed by acetyl-CoA acyltransferase: fadA (AAIA72_01505).
3-Hydroxypimeloyl-CoA => 3-Oxopimeloyl-CoA. 3-Hydroxypimeloyl-CoA + NAD+ <=> 3-Oxopimeloyl-CoA + NADH + H+ (R05305, EC 1.1.1.35). Catalysed by 3-hydroxyacyl-CoA dehydrogenase / enoyl-CoA hydratase / 3-hydroxybutyryl-CoA epimerase / enoyl-CoA isomerase: fadB (AAIA72_01500).
3-Oxopimeloyl-CoA => Glutaryl-CoA. 3-Oxopimeloyl-CoA + CoA <=> Glutaryl-CoA + Acetyl-CoA (R05586, EC 2.3.1.16). Catalysed by acetyl-CoA acyltransferase: fadA.
Crotonoyl-CoA => (S)-3-Hydroxybutanoyl-CoA. (S)-3-Hydroxybutanoyl-CoA <=> Crotonoyl-CoA + H2O (R03026, EC 4.2.1.17). Catalysed by 3-hydroxyacyl-CoA dehydrogenase / enoyl-CoA hydratase / 3-hydroxybutyryl-CoA epimerase / enoyl-CoA isomerase: fadB.
Acetoacetyl-CoA => Acetyl-CoA. 2 Acetyl-CoA <=> CoA + Acetoacetyl-CoA (R00238, EC 2.3.1.16). Catalysed by acetyl-CoA acyltransferase: fadA.
Glutaconyl-1-CoA => Crotonoyl-CoA. Glutaconyl-1-CoA <=> Crotonoyl-CoA + CO2 (R03028, EC 1.3.8.6, 7.2.4.5). Catalysed by carboxybiotin decarboxylase: AAIA72_01720.
